Organism: Populus trichocarpa
Source: PlantGSEA

Genes (2):
- Potri.002G107700
- Potri.007G011200

Gene list: KEGG_PHOSPHOENOLPYRUVATE_CARBOXYKINASE_(ATP)
phosphoenolpyruvate carboxykinase (ATP)
